Tetrahydrofolate interconversion in Kribbella amoyensis

Class: One-carbon metabolism. Proteins placed by automatic annotation (unreviewed entries).

Member: glycine hydroxymethyltransferase (EC 2.1.2.1). Genes: glyA (FB561_5513, A0A561BZI6)
  (6R)-5,10-methylene-5,6,7,8-tetrahydrofolate + glycine + H2O = (6S)-5,6,7,8-tetrahydrofolate + L-serine [RHEA:15481]
Member: methylenetetrahydrofolate reductase (NADH) (EC 1.5.1.54); methylenetetrahydrofolate reductase [NAD(P)H] (EC 1.5.1.20). Genes: FB561_4616 (A0A561BX81)
  (6S)-5-methyl-5,6,7,8-tetrahydrofolate + NAD(+) = (6R)-5,10-methylene-5,6,7,8-tetrahydrofolate + NADH + H(+) [RHEA:19821]
Member: methylenetetrahydrofolate dehydrogenase (NADP(+)) (EC 1.5.1.5); methenyltetrahydrofolate cyclohydrolase (EC 3.5.4.9). Genes: folD (FB561_5635, A0A561C076)
  (6R)-5,10-methylene-5,6,7,8-tetrahydrofolate + NADP(+) = (6R)-5,10-methenyltetrahydrofolate + NADPH [RHEA:22812]
  (6R)-5,10-methenyltetrahydrofolate + H2O = (6R)-10-formyltetrahydrofolate + H(+) [RHEA:23700]
Member: methenyltetrahydrofolate cyclohydrolase (EC 3.5.4.9); methylenetetrahydrofolate dehydrogenase (NADP(+)) (EC 1.5.1.5). Genes: folD (FB561_2994, A0A561BSJ7)
  (6R)-5,10-methenyltetrahydrofolate + H2O = (6R)-10-formyltetrahydrofolate + H(+) [RHEA:23700]
  (6R)-5,10-methylene-5,6,7,8-tetrahydrofolate + NADP(+) = (6R)-5,10-methenyltetrahydrofolate + NADPH [RHEA:22812]
